Pathway: Ribosome - Armigeres subalbatus
KEGG pathway asua03010
Organism: Armigeres subalbatus (Eukaryotes > Animals > Insects > Diptera)
Derived from the reference map by orthology, which does not show that the pathway is active here.
Class: Genetic Information Processing > Translation

## Genes
  134228244: small subunit ribosomal RNA [K01979]
  134228245: small subunit ribosomal RNA [K01979]
  134228246: small subunit ribosomal RNA [K01979]
  134228247: small subunit ribosomal RNA [K01979]
  134202088: large subunit ribosomal RNA [K01982]
  134202089: large subunit ribosomal RNA [K01982]
  134202231: large subunit ribosomal RNA [K01982]
  134202232: large subunit ribosomal RNA [K01982]
  134202233: large subunit ribosomal RNA [K01982]
  134202433: large subunit ribosomal RNA [K01982]
  134202434: large subunit ribosomal RNA [K01982]
  134202435: large subunit ribosomal RNA [K01982]
  134202437: large subunit ribosomal RNA [K01982]
  134202438: large subunit ribosomal RNA [K01982]
  134218686: large subunit ribosomal RNA [K01982]
  134218687: large subunit ribosomal RNA [K01982]
  134228270: large subunit ribosomal RNA [K01982]
  134228271: large subunit ribosomal RNA [K01982]
  134228272: large subunit ribosomal RNA [K01982]
  134228273: large subunit ribosomal RNA [K01982]
  134228274: large subunit ribosomal RNA [K01982]
  134228275: large subunit ribosomal RNA [K01982]
  134228276: large subunit ribosomal RNA [K01982]
  134228277: large subunit ribosomal RNA [K01982]
  134228278: large subunit ribosomal RNA [K01982]
  134228280: large subunit ribosomal RNA [K01982]
  134228282: large subunit ribosomal RNA [K01982]
  134228283: large subunit ribosomal RNA [K01982]
  134228284: large subunit ribosomal RNA [K01982]
  134228285: large subunit ribosomal RNA [K01982]
  134228286: large subunit ribosomal RNA [K01982]
  134228287: large subunit ribosomal RNA [K01982]
  134228288: large subunit ribosomal RNA [K01982]
  134228289: large subunit ribosomal RNA [K01982]
  134228290: large subunit ribosomal RNA [K01982]
  134228292: large subunit ribosomal RNA [K01982]
  134228293: large subunit ribosomal RNA [K01982]
  134228294: large subunit ribosomal RNA [K01982]
  134228295: large subunit ribosomal RNA [K01982]
  134228296: large subunit ribosomal RNA [K01982]
  134228298: large subunit ribosomal RNA [K01982]
  134228299: large subunit ribosomal RNA [K01982]
  134228300: large subunit ribosomal RNA [K01982]
  134228301: large subunit ribosomal RNA [K01982]
  134228302: large subunit ribosomal RNA [K01982]
  134228304: large subunit ribosomal RNA [K01982]
  134228306: large subunit ribosomal RNA [K01982]
  134203098: 5S ribosomal RNA [K01981]
  134203099: 5S ribosomal RNA [K01981]
  134203100: 5S ribosomal RNA [K01981]
  134203102: 5S ribosomal RNA [K01981]
  134203103: 5S ribosomal RNA [K01981]
  134203104: 5S ribosomal RNA [K01981]
  134203105: 5S ribosomal RNA [K01981]
  134203106: 5S ribosomal RNA [K01981]
  134203107: 5S ribosomal RNA [K01981]
  134203108: 5S ribosomal RNA [K01981]
  134203109: 5S ribosomal RNA [K01981]
  134203110: 5S ribosomal RNA [K01981]
  134203111: 5S ribosomal RNA [K01981]
  134203113: 5S ribosomal RNA [K01981]
  134203114: 5S ribosomal RNA [K01981]
  134203115: 5S ribosomal RNA [K01981]
  134203116: 5S ribosomal RNA [K01981]
  134203117: 5S ribosomal RNA [K01981]
  134203119: 5S ribosomal RNA [K01981]
  134203120: 5S ribosomal RNA [K01981]
  134203121: 5S ribosomal RNA [K01981]
  134203122: 5S ribosomal RNA [K01981]
  134203123: 5S ribosomal RNA [K01981]
  134203124: 5S ribosomal RNA [K01981]
  134203125: 5S ribosomal RNA [K01981]
  134203126: 5S ribosomal RNA [K01981]
  134203127: 5S ribosomal RNA [K01981]
  134203128: 5S ribosomal RNA [K01981]
  134203129: 5S ribosomal RNA [K01981]
  134203130: 5S ribosomal RNA [K01981]
  134203131: 5S ribosomal RNA [K01981]
  134203132: 5S ribosomal RNA [K01981]
  134203133: 5S ribosomal RNA [K01981]
  134203135: 5S ribosomal RNA [K01981]
  134203136: 5S ribosomal RNA [K01981]
  134203137: 5S ribosomal RNA [K01981]
  134203138: 5S ribosomal RNA [K01981]
  134203139: 5S ribosomal RNA [K01981]
  134203140: 5S ribosomal RNA [K01981]
  134203141: 5S ribosomal RNA [K01981]
  134203142: 5S ribosomal RNA [K01981]
  134203143: 5S ribosomal RNA [K01981]
  134203144: 5S ribosomal RNA [K01981]
  134203147: 5S ribosomal RNA [K01981]
  134203148: 5S ribosomal RNA [K01981]
  134203149: 5S ribosomal RNA [K01981]
  134203150: 5S ribosomal RNA [K01981]
  134203151: 5S ribosomal RNA [K01981]
  134203152: 5S ribosomal RNA [K01981]
  134203153: 5S ribosomal RNA [K01981]
  134203154: 5S ribosomal RNA [K01981]
  134203155: 5S ribosomal RNA [K01981]
  134203156: 5S ribosomal RNA [K01981]
  134203157: 5S ribosomal RNA [K01981]
  134203158: 5S ribosomal RNA [K01981]
  134203159: 5S ribosomal RNA [K01981]
  134203160: 5S ribosomal RNA [K01981]
  134203161: 5S ribosomal RNA [K01981]
  134203162: 5S ribosomal RNA [K01981]
  134203163: 5S ribosomal RNA [K01981]
  134203164: 5S ribosomal RNA [K01981]
  134203165: 5S ribosomal RNA [K01981]
  134203166: 5S ribosomal RNA [K01981]
  134203167: 5S ribosomal RNA [K01981]
  134203168: 5S ribosomal RNA [K01981]
  134203169: 5S ribosomal RNA [K01981]
  134203171: 5S ribosomal RNA [K01981]
  134203172: 5S ribosomal RNA [K01981]
  134203173: 5S ribosomal RNA [K01981]
  134203174: 5S ribosomal RNA [K01981]
  134203175: 5S ribosomal RNA [K01981]
  134203176: 5S ribosomal RNA [K01981]
  134203177: 5S ribosomal RNA [K01981]
  134203178: 5S ribosomal RNA [K01981]
  134203179: 5S ribosomal RNA [K01981]
  134203180: 5S ribosomal RNA [K01981]
  134203181: 5S ribosomal RNA [K01981]
  134203182: 5S ribosomal RNA [K01981]
  134203183: 5S ribosomal RNA [K01981]
  134203184: 5S ribosomal RNA [K01981]
  134203185: 5S ribosomal RNA [K01981]
  134203186: 5S ribosomal RNA [K01981]
  134203187: 5S ribosomal RNA [K01981]
  134203188: 5S ribosomal RNA [K01981]
  134203189: 5S ribosomal RNA [K01981]
  134203190: 5S ribosomal RNA [K01981]
  134203191: 5S ribosomal RNA [K01981]
  134203192: 5S ribosomal RNA [K01981]
  134218567: 5S ribosomal RNA [K01981]
  134218568: 5S ribosomal RNA [K01981]
  134218569: 5S ribosomal RNA [K01981]
  134218571: 5S ribosomal RNA [K01981]
  134218572: 5S ribosomal RNA [K01981]
  134218573: 5S ribosomal RNA [K01981]
  134218574: 5S ribosomal RNA [K01981]
  134218575: 5S ribosomal RNA [K01981]
  134218576: 5S ribosomal RNA [K01981]
  134218577: 5S ribosomal RNA [K01981]
  134218578: 5S ribosomal RNA [K01981]
  134218579: 5S ribosomal RNA [K01981]
  134218580: 5S ribosomal RNA [K01981]
  134218581: 5S ribosomal RNA [K01981]
  134218582: 5S ribosomal RNA [K01981]
  134218583: 5S ribosomal RNA [K01981]
  134218584: 5S ribosomal RNA [K01981]
  134218585: 5S ribosomal RNA [K01981]
  134218587: 5S ribosomal RNA [K01981]
  134218588: 5S ribosomal RNA [K01981]
  134218589: 5S ribosomal RNA [K01981]
  134218590: 5S ribosomal RNA [K01981]
  134218591: 5S ribosomal RNA [K01981]
  134218592: 5S ribosomal RNA [K01981]
  134218593: 5S ribosomal RNA [K01981]
  134218594: 5S ribosomal RNA [K01981]
  134218595: 5S ribosomal RNA [K01981]
  134218596: 5S ribosomal RNA [K01981]
  134218597: 5S ribosomal RNA [K01981]
  134218598: 5S ribosomal RNA [K01981]
  134218599: 5S ribosomal RNA [K01981]
  134218600: 5S ribosomal RNA [K01981]
  134218601: 5S ribosomal RNA [K01981]
  134218603: 5S ribosomal RNA [K01981]
  134218604: 5S ribosomal RNA [K01981]
  134218605: 5S ribosomal RNA [K01981]
  134218606: 5S ribosomal RNA [K01981]
  134218607: 5S ribosomal RNA [K01981]
  134218608: 5S ribosomal RNA [K01981]
  134218609: 5S ribosomal RNA [K01981]
  134218610: 5S ribosomal RNA [K01981]
  134218620: 5S ribosomal RNA [K01981]
  134218626: 5S ribosomal RNA [K01981]
  134218638: 5S ribosomal RNA [K01981]
  134218649: 5S ribosomal RNA [K01981]
  134218661: 5S ribosomal RNA [K01981]
  134218673: 5S ribosomal RNA [K01981]
  134218679: 5S ribosomal RNA [K01981]
  134218683: 5S ribosomal RNA [K01981]
  134218684: 5S ribosomal RNA [K01981]
  134218685: 5S ribosomal RNA [K01981]
  134218688: 5S ribosomal RNA [K01981]
  134218689: 5S ribosomal RNA [K01981]
  134218690: 5S ribosomal RNA [K01981]
  134218691: 5S ribosomal RNA [K01981]
  134218692: 5S ribosomal RNA [K01981]
  134218693: 5S ribosomal RNA [K01981]
  134218694: 5S ribosomal RNA [K01981]
  134218695: 5S ribosomal RNA [K01981]
  134218696: 5S ribosomal RNA [K01981]
  134218697: 5S ribosomal RNA [K01981]
  134218699: 5S ribosomal RNA [K01981]
  134218700: 5S ribosomal RNA [K01981]
  134218701: 5S ribosomal RNA [K01981]
  134218702: 5S ribosomal RNA [K01981]
  134218703: 5S ribosomal RNA [K01981]
  134218704: 5S ribosomal RNA [K01981]
  134218705: 5S ribosomal RNA [K01981]
  134218706: 5S ribosomal RNA [K01981]
  134218707: 5S ribosomal RNA [K01981]
  134218708: 5S ribosomal RNA [K01981]
  134218709: 5S ribosomal RNA [K01981]
  134218710: 5S ribosomal RNA [K01981]
  134218711: 5S ribosomal RNA [K01981]
  134218712: 5S ribosomal RNA [K01981]
  134218713: 5S ribosomal RNA [K01981]
  134218715: 5S ribosomal RNA [K01981]
  134218716: 5S ribosomal RNA [K01981]
  134218717: 5S ribosomal RNA [K01981]
  134218718: 5S ribosomal RNA [K01981]
  134218719: 5S ribosomal RNA [K01981]
  134218720: 5S ribosomal RNA [K01981]
  134218721: 5S ribosomal RNA [K01981]
  134218722: 5S ribosomal RNA [K01981]
  134218723: 5S ribosomal RNA [K01981]
  134218724: 5S ribosomal RNA [K01981]
  134228188: 5S ribosomal RNA [K01981]
  134202087: 5.8S ribosomal RNA [K01986]
  134202090: 5.8S ribosomal RNA [K01986]
  134202091: 5.8S ribosomal RNA [K01986]
  134202227: 5.8S ribosomal RNA [K01986]
  134202234: 5.8S ribosomal RNA [K01986]
  134202235: 5.8S ribosomal RNA [K01986]
  134202236: 5.8S ribosomal RNA [K01986]
  134202432: 5.8S ribosomal RNA [K01986]
  134202436: 5.8S ribosomal RNA [K01986]
  134202439: 5.8S ribosomal RNA [K01986]
  134202440: 5.8S ribosomal RNA [K01986]
  134202441: 5.8S ribosomal RNA [K01986]
  134208434: 5.8S ribosomal RNA [K01986]
  134218621: 5.8S ribosomal RNA [K01986]
  134218622: 5.8S ribosomal RNA [K01986]
  134218623: 5.8S ribosomal RNA [K01986]
  134218624: 5.8S ribosomal RNA [K01986]
  134228194: 5.8S ribosomal RNA [K01986]
  134228205: 5.8S ribosomal RNA [K01986]
  134228216: 5.8S ribosomal RNA [K01986]
  134228227: 5.8S ribosomal RNA [K01986]
  134228238: 5.8S ribosomal RNA [K01986]
  134228249: 5.8S ribosomal RNA [K01986]
  134228260: 5.8S ribosomal RNA [K01986]
  134228262: 5.8S ribosomal RNA [K01986]
  134228263: 5.8S ribosomal RNA [K01986]
  134228264: 5.8S ribosomal RNA [K01986]
  134228266: 5.8S ribosomal RNA [K01986]
  134228267: 5.8S ribosomal RNA [K01986]
  134228268: 5.8S ribosomal RNA [K01986]
  134228269: 5.8S ribosomal RNA [K01986]
  134228279: 5.8S ribosomal RNA [K01986]
  134228291: 5.8S ribosomal RNA [K01986]
  134228303: 5.8S ribosomal RNA [K01986]
  134228308: 5.8S ribosomal RNA [K01986]
  134228309: 5.8S ribosomal RNA [K01986]
  134228310: 5.8S ribosomal RNA [K01986]
  134228311: 5.8S ribosomal RNA [K01986]
  134228312: 5.8S ribosomal RNA [K01986]
  134228313: 5.8S ribosomal RNA [K01986]
  134228314: 5.8S ribosomal RNA [K01986]
  134228315: 5.8S ribosomal RNA [K01986]
  134228316: 5.8S ribosomal RNA [K01986]
  134228317: 5.8S ribosomal RNA [K01986]
  134228321: 5.8S ribosomal RNA [K01986]
  134228322: 5.8S ribosomal RNA [K01986]
  sta (134206778): small ribosomal subunit protein uS2 [K02998]
  RpS2 (134226315): small ribosomal subunit protein uS5 [K02981]
  134209781: small ribosomal subunit protein uS3-like [K02985]
  134223567: small ribosomal subunit protein uS3-like [K02985]
  RpS3A (134224935): small ribosomal subunit protein eS1 [K02984]
  RpS4 (134211293): small ribosomal subunit protein eS4 [K02987]
  134212749: small ribosomal subunit protein uS7 [K02989]
  RpS6 (134226158): small ribosomal subunit protein eS6 [K02991]
  RpS7 (134226264): small ribosomal subunit protein eS7 [K02993]
  RpS8 (134226718): small ribosomal subunit protein eS8 [K02995]
  RpS9 (134211114): small ribosomal subunit protein uS4 [K02997]
  RpS10b (134213176): small ribosomal subunit protein eS10B [K02947]
  RpS11 (134212480): small ribosomal subunit protein uS17 isoform X1 [K02949]
  RpS12 (134227530): small ribosomal subunit protein eS12 [K02951]
  RpS13 (134206421): small ribosomal subunit protein uS15 [K02953]
  134207970: small ribosomal subunit protein uS11 [K02955]
  RpS15 (134225399): small ribosomal subunit protein uS19 [K02958]
  134205636: small ribosomal subunit protein uS8A [K02957]
  134204074: small ribosomal subunit protein uS9-like [K02960]
  134223970: small ribosomal subunit protein uS9 [K02960]
  RpS17 (134210961): small ribosomal subunit protein eS17 [K02962]
  RpS18 (134224909): small ribosomal subunit protein uS13 [K02964]
  RpS19a (134225161): small ribosomal subunit protein eS19A [K02966]
  RpS20 (134223416): small ribosomal subunit protein uS10 [K02969]
  RpS21 (134213701): small ribosomal subunit protein eS21 isoform X1 [K02971]
  RpS23 (134222454): LOW QUALITY PROTEIN: small ribosomal subunit protein uS12 [K02973]
  134228057: small ribosomal subunit protein uS12 [K02973]
  RpS24 (134214877): small ribosomal subunit protein eS24 [K02974]
  134215462: small ribosomal subunit protein eS24-like [K02974]
  134219817: small ribosomal subunit protein eS24-like [K02974]
  134220877: small ribosomal subunit protein eS24-like [K02974]
  RpS25 (134219756): small ribosomal subunit protein eS25 [K02975]
  134223538: small ribosomal subunit protein eS26 [K02976]
  134228072: small ribosomal subunit protein eS26 [K02976]
  RpS27 (134215151): small ribosomal subunit protein eS27 [K02978]
  RpS27A (134212001): ubiquitin-ribosomal protein eS31 fusion protein [K02977]
  134222530: uncharacterized protein LOC134222530 [K02977]
  RpS28b (134205782): small ribosomal subunit protein eS28 [K02979]
  RpS29 (134205304): small ribosomal subunit protein uS14 [K02980]
  RpS30 (134205778): ubiquitin-like FUBI-ribosomal protein eS30 fusion protein [K02983]
  Rack1 (134212052): small ribosomal subunit protein RACK1 [K14753]
  mRpS2 (134220311): small ribosomal subunit protein uS2m [K02967]
  mRpS5 (134205159): small ribosomal subunit protein uS5m [K02988]
  mRpS6 (134225311): small ribosomal subunit protein bS6m [K02990]
  mRpS7 (134212556): small ribosomal subunit protein uS7m [K02992]
  mRpS9 (134227021): small ribosomal subunit protein uS9m [K02996]
  134219430: small ribosomal subunit protein uS10m-like [K02946]
  134228007: small ribosomal subunit protein uS10m-like [K02946]
  mRpS11 (134208251): small ribosomal subunit protein uS11m [K02948]
  134225588: small ribosomal subunit protein uS12m [K02950]
  mRpS14 (134205512): small ribosomal subunit protein uS14m [K02954]
  bonsai (134211021): small ribosomal subunit protein uS15m [K02956]
  mRpS16 (134211165): small ribosomal subunit protein bS16m [K02959]
  mRpS17 (134210630): small ribosomal subunit protein uS17m [K02961]
  mRpS18C (134205462): small ribosomal subunit protein bS18m isoform X1 [K02963]
  mRpS18A (134226347): large ribosomal subunit protein mL66 isoform X1 [K02963]
  mRpS21 (134217336): small ribosomal subunit protein bS21m [K02970]
  mRpS18B (134213456): small ribosomal subunit protein mS40 [K16174]
  mRpS22 (134217859): small ribosomal subunit protein mS22 [K17401]
  134204376: small ribosomal subunit protein mS23-like [K17402]
  134224979: small ribosomal subunit protein mS23-like [K17402]
  mRpS24 (134205032): small ribosomal subunit protein uS3m [K17403]
  mRpS25 (134223176): small ribosomal subunit protein mS25 [K17404]
  134225433: small ribosomal subunit protein mS26-like [K17405]
  134227121: uncharacterized protein LOC134227121 [K17406]
  mRpS28 (134211477): small ribosomal subunit protein bS1m [K17407]
  mRpS29 (134213835): small ribosomal subunit protein mS29 [K17408]
  mRpS30 (134224353): large ribosomal subunit protein mL65 [K17409]
  mRpS31 (134226827): small ribosomal subunit protein mS31 [K17410]
  mRpS33 (134225561): small ribosomal subunit protein mS33 [K17411]
  134203065: uncharacterized protein LOC134203065 [K17412]
  134211443: uncharacterized protein LOC134211443 [K17412]
  mRpS35 (134210652): small ribosomal subunit protein mS35 [K17413]
  134220252: uncharacterized protein LOC134220252 [K17414]
  134213432: small ribosomal subunit protein mS37 [K27290]
  134227650: uncharacterized protein LOC134227650 [K16830]
  134217661: small ribosomal subunit protein mS39 [K17659]
  RpL3 (134224510): large ribosomal subunit protein uL3 [K02925]
  RpL4 (134205028): large ribosomal subunit protein uL4 [K02930]
  RpL5 (134213152): large ribosomal subunit protein uL18 [K02932]
  RpL6 (134226906): large ribosomal subunit protein eL6 [K02934]
  RpL7-like (134207559): uncharacterized protein LOC134207559 [K02937]
  RpL7 (134212712): large ribosomal subunit protein uL30 [K02937]
  RpL7A (134205569): large ribosomal subunit protein eL8 [K02936]
  RpL8 (134217704): large ribosomal subunit protein uL2 [K02938]
  RpL9 (134213857): large ribosomal subunit protein uL6 [K02940]
  RpL10 (134205826): large ribosomal subunit protein uL16 [K02866]
  RpL10Ab (134226203): large ribosomal subunit protein uL1 [K02865]
  134227669: large ribosomal subunit protein uL5 [K02868]
  RpL12 (134211871): large ribosomal subunit protein uL11 [K02870]
  RpL13 (134219079): large ribosomal subunit protein eL13 [K02873]
  RpL13A (134227254): large ribosomal subunit protein uL13 [K02872]
  RpL14 (134208928): large ribosomal subunit protein eL14 [K02875]
  RpL15 (134207662): large ribosomal subunit protein eL15 [K02877]
  134202640: large ribosomal subunit protein uL22 [K02880]
  134219304: large ribosomal subunit protein uL22 [K02880]
  134202197: large ribosomal subunit protein eL18 isoform X1 [K02883]
  134204322: large ribosomal subunit protein eL18 isoform X1 [K02883]
  RpL18A (134226565): large ribosomal subunit protein eL20 [K02882]
  RpL19 (134217945): large ribosomal subunit protein eL19 [K02885]
  134210479: large ribosomal subunit protein eL21-like [K02889]
  134221015: large ribosomal subunit protein eL21-like [K02889]
  134211650: large ribosomal subunit protein eL22-like [K02891]
  RpL23 (134212793): large ribosomal subunit protein uL14 [K02894]
  RpL24 (134212232): large ribosomal subunit protein eL24 [K02896]
  134226184: probable ribosome biogenesis protein RLP24 [K02896]
  RpL26 (134204950): large ribosomal subunit protein uL24 [K02898]
  RpL27 (134221188): large ribosomal subunit protein eL27 [K02901]
  RpL27A (134221074): large ribosomal subunit protein uL15 [K02900]
  RpL28 (134214309): large ribosomal subunit protein eL28 [K02903]
  RpL29 (134215225): large ribosomal subunit protein eL29 [K02905]
  RpL30 (134226289): large ribosomal subunit protein eL30 [K02908]
  RpL31 (134223904): large ribosomal subunit protein eL31 [K02910]
  RpL32 (134226057): large ribosomal subunit protein eL32 [K02912]
  134217549: large ribosomal subunit protein eL34 [K02915]
  RpL35 (134207543): large ribosomal subunit protein uL29 [K02918]
  RpL35A (134225522): large ribosomal subunit protein eL33 [K02917]
  RpL36 (134225447): large ribosomal subunit protein eL36 [K02920]
  134208160: large ribosomal subunit protein eL37A [K02922]
  RpL37A (134213107): large ribosomal subunit protein eL43 [K02921]
  134216542: large ribosomal subunit protein eL38 [K02923]
  134216545: large ribosomal subunit protein eL38 [K02923]
  RpL39 (134224173): large ribosomal subunit protein eL39 [K02924]
  RpL40 (134213830): ubiquitin-ribosomal protein eL40 fusion protein [K02927]
  RpL36A (134219129): large ribosomal subunit protein eL42 [K02929]
  RpLP0 (134226716): large ribosomal subunit protein uL10 [K02941]
  RpLP1 (134216177): large ribosomal subunit protein P1 [K02942]
  134207705: large ribosomal subunit protein P2-like [K02943]
  134228085: LOW QUALITY PROTEIN: large ribosomal subunit protein P2-like [K02943]
  mRpL1 (134220866): large ribosomal subunit protein uL1 [K02863]
  mRpL2 (134225389): large ribosomal subunit protein uL2m [K02886]
  mRpL3 (134205395): large ribosomal subunit protein uL3m [K02906]
  mRpL4 (134213819): large ribosomal subunit protein uL4m [K02926]
  mRpL9 (134217394): large ribosomal subunit protein bL9m [K02939]
  mRpL10 (134216104): large ribosomal subunit protein uL10m [K02864]
  mRpL11 (134205193): large ribosomal subunit protein uL11m [K02867]
  134204502: uncharacterized protein LOC134204502 [K02935]
  134226590: uncharacterized protein LOC134226590 [K02935]
  mRpL13 (134212606): large ribosomal subunit protein uL13m [K02871]
  mRpL14 (134227576): large ribosomal subunit protein uL14m [K02874]
  mRpL16 (134211484): large ribosomal subunit protein uL16m [K02878]
  mRpL17 (134227618): large ribosomal subunit protein bL17m [K02879]
  mRpL18 (134219326): large ribosomal subunit protein uL18m [K02881]
  mRpL19 (134226679): large ribosomal subunit protein bL19m [K02884]
  mRpL20 (134226818): large ribosomal subunit protein bL20m [K02887]
  mRpL21 (134220049): large ribosomal subunit protein bL21m [K02888]
  mRpL22 (134215758): large ribosomal subunit protein uL22m [K02890]
  mRpL23 (134223457): large ribosomal subunit protein uL23m [K02892]
  mRpL24 (134217303): large ribosomal subunit protein uL24m [K02895]
  mRpL27 (134206565): large ribosomal subunit protein bL27 [K02899]
  mRpL28 (134213008): large ribosomal subunit protein bL28m [K02902]
  mRpL30 (134227711): uncharacterized protein LOC134227711 [K02907]
  134202983: large ribosomal subunit protein bL32m-like [K02911]
  134216687: large ribosomal subunit protein bL32m-like [K02911]
  mRpL33 (134219501): large ribosomal subunit protein bL33m [K02913]
  mRpL34 (134219886): large ribosomal subunit protein bL34 [K02914]
  mRpL35 (134226662): large ribosomal subunit protein bL35m [K02916]
  mRpL36 (134215457): uncharacterized protein LOC134215457 [K02919]
  mRpL37 (134220380): large ribosomal subunit protein mL37 [K17418]
  mRpL38 (134218009): large ribosomal subunit protein mL38 [K17419]
  mRpL39 (134219158): large ribosomal subunit protein mL39 [K17420]
  mRpL40 (134206309): large ribosomal subunit protein mL40 [K17421]
  mRpL41 (134226747): large ribosomal subunit protein mL41 [K17422]
  mRpL42 (134217433): large ribosomal subunit protein mL42 [K17423]
  mRpL43 (134222480): large ribosomal subunit protein mL43 [K17424]
  mRpL44 (134225849): large ribosomal subunit protein mL44 [K17425; EC 3.1.26.-]
  mRpL45 (134225683): large ribosomal subunit protein mL45 [K17426]
  mRpL46 (134211408): large ribosomal subunit protein mL46 [K17427]
  mRpL47 (134225757): large ribosomal subunit protein uL29m [K17428]
  mRpL48 (134217997): large ribosomal subunit protein mL48 [K17429]
  mRpL49 (134227875): large ribosomal subunit protein mL49 [K17430]
  mRpL50 (134218406): uncharacterized protein LOC134218406 [K17431]
  mRpL51 (134228003): large ribosomal subunit protein mL51 [K17432]
  mRpL52 (134211766): large ribosomal subunit protein mL52 isoform X1 [K17433]
  mRpL53 (134225033): uncharacterized protein LOC134225033 [K17434]
  mRpL54 (134210742): large ribosomal subunit protein mL54 [K17435]
  mRpL55 (134208394): large ribosomal subunit protein mL55 [K17436]
  134224414: large ribosomal subunit protein mL63 [K29076]
  134213281: large ribosomal subunit protein mL62 [K15033; EC 3.1.1.29]
  CRIF (134226278): large ribosomal subunit protein mL64 [K29077]
